Organism: Psychrobacter pasteurii. Proteins placed by automatic annotation (unreviewed entries).

Sub-pathway: 1-deoxy-D-xylulose 5-phosphate from D-glyceraldehyde 3-phosphate and pyruvate
Step 1 of 1: 1-deoxy-D-xylulose-5-phosphate synthase (EC 2.2.1.7). Genes: dxs (A1019T_00680, A0A1R4EE08)
  D-glyceraldehyde 3-phosphate + pyruvate + H(+) = 1-deoxy-D-xylulose 5-phosphate + CO2 [RHEA:12605]

Pathway: 1-deoxy-D-xylulose 5-phosphate biosynthesis (metabolic intermediate biosynthesis) in Psychrobacter pasteurii.
